Carbohydrate-active enzymes of one genome, by CAZy family (locus or protein name [GenBank protein]).
Glycoside Hydrolases (GH) in 10 proteins; GlycosylTransferases (GT) in 27 proteins; Carbohydrate Esterases (CE) in 1 proteins; Carbohydrate-Binding Modules (CBM) in 3 proteins

GH2
  ACIA37_08745 [XJZ48187.1]
GH13
  ACIA37_08175 (fragment) [XJZ48089.1]
  ACIA37_08180 (fragment) [XJZ48090.1]
  ACIA37_08170 (fragment) [XJZ48088.1]
GH25
  ACIA37_06560 [XJZ47810.1]
  ACIA37_00995 [XJZ48401.1]
GH31+CBM32
  ACIA37_02655 [XJZ48697.1]
GH73
  ACIA37_00675 [XJZ48340.1]
  ACIA37_02520 [XJZ48670.1]
GHnc
  ACIA37_06015 [XJZ47716.1]
GT1
  ACIA37_03920 (fragment) [XJZ48925.1]
  ACIA37_03915 (PssD) (fragment) [XJZ49043.1]
GT2
  ACIA37_08005 [XJZ48065.1]
  ACIA37_07900 [XJZ48048.1]
  ACIA37_03955 [XJZ48931.1]
  ACIA37_03930 [XJZ48927.1]
  ACIA37_02730 [XJZ48710.1]
  ACIA37_03945 [XJZ48929.1]
  ACIA37_05485 [XJZ47621.1]
GT4
  ACIA37_07725 [XJZ48019.1]
  ACIA37_07905 [XJZ48049.1]
  ACIA37_07730 [XJZ48020.1]
  ACIA37_00620 [XJZ48332.1]
GT8
  ACIA37_07205 [XJZ47923.1]
  ACIA37_07110 [XJZ47905.1]
GT26
  ACIA37_00615 [XJZ48331.1]
GT28
  ACIA37_01915 (MurG) [XJZ48566.1]
GT32
  ACIA37_00625 [XJZ48333.1]
  ACIA37_03925 [XJZ48926.1]
GT51
  ACIA37_05215 [XJZ47576.1]
  ACIA37_06790 [XJZ47849.1]
GT111
  ACIA37_07890 [XJZ48046.1]
GT113
  ACIA37_07910 [XJZ48050.1]
GT119
  ACIA37_02030 [XJZ48588.1]
  ACIA37_01790 [XJZ48541.1]
GT125
  ACIA37_03935 [XJZ48928.1]
GT127
  ACIA37_07930 [XJZ48054.1]
CE9
  ACIA37_02650 (NagA) [XJZ48696.1]
CBM50
  ACIA37_04155 [XJZ48968.1]
CBM50+CBM50
  ACIA37_02795 [XJZ48723.1]

This is Lactobacillus delbrueckii subsp. bulgaricus 1271.